Chorismate biosynthesis in Rhodoluna lacicola

Class: Metabolic intermediate biosynthesis. Proteins placed by automatic annotation (unreviewed entries).

Sub-pathway: chorismate from D-erythrose 4-phosphate and phosphoenolpyruvate
Step 1 of 7: 3-deoxy-7-phosphoheptulonate synthase (EC 2.5.1.54). Genes: Rhola_00008740 (A0A060JCW6)
  D-erythrose 4-phosphate + phosphoenolpyruvate + H2O = 7-phospho-2-dehydro-3-deoxy-D-arabino-heptonate + phosphate [RHEA:14717]
Step 2 of 7: 3-dehydroquinate synthase (EC 4.2.3.4). Genes: aroB (Rhola_00007330, A0A060JG49)
  7-phospho-2-dehydro-3-deoxy-D-arabino-heptonate = 3-dehydroquinate + phosphate [RHEA:21968]
Step 3 of 7: 3-dehydroquinate dehydratase (EC 4.2.1.10). Genes: aroQ (Rhola_00007340, A0A060JLS5)
  3-dehydroquinate = 3-dehydroshikimate + H2O [RHEA:21096]
Step 5 of 7: shikimate kinase (EC 2.7.1.71). Genes: aroK (Rhola_00007320, A0A060JCE2)
  shikimate + ATP = 3-phosphoshikimate + ADP + H(+) [RHEA:13121]
Step 6 of 7: 3-phosphoshikimate 1-carboxyvinyltransferase (EC 2.5.1.19). Genes: aroA (Rhola_00009570, A0A060JGV1)
  3-phosphoshikimate + phosphoenolpyruvate = 5-O-(1-carboxyvinyl)-3-phosphoshikimate + phosphate [RHEA:21256]
Step 7 of 7: chorismate synthase (EC 4.2.3.5). Genes: aroC (Rhola_00007310, A0A060JFL8)
  5-O-(1-carboxyvinyl)-3-phosphoshikimate = chorismate + phosphate [RHEA:21020]
